# Amino acid metabolism > biosynthesis > glutamate family > glutamate-derived amino acids > arginine > carbamoyl phosphate synthetase heterodimer > large subunit

Organism: Chara braunii
Source: MapMan bin assignment (PLAZA 5.0)

Genes assigned to this bin (1):
- CBR_g16075

Identifier: 4.1.1.1.2.1.1
Parent bin: Amino acid metabolism > biosynthesis > glutamate family > glutamate-derived amino acids > arginine > carbamoyl phosphate synthetase heterodimer
